Organism: Asparagus officinalis
Source: MapMan bin assignment (PLAZA 5.0)

Component (2):
evm.TU.AsparagusV1_07.1464.V1.1, evm.TU.AsparagusV1_05.3370.V1.1

Component (5):
evm.TU.AsparagusV1_01.503.V1.1, evm.TU.AsparagusV1_04.73.V1.1, evm.TU.AsparagusV1_07.1903.V1.1, evm.TU.AsparagusV1_05.3294.V1.1, evm.TU.AsparagusV1_01.1568.V1.1

MapMan bin: RNA processing > RNA modification > tRNA methylation > TRM6-TRM61 tRNA adenosine-methyltransferase complex
Identifier: 16.5.7.1
Parent bin: RNA processing > RNA modification > tRNA methylation
Child terms with annotated genes: RNA processing > RNA modification > tRNA methylation > TRM6-TRM61 tRNA adenosine-methyltransferase complex > component TRM61 (2); RNA processing > RNA modification > tRNA methylation > TRM6-TRM61 tRNA adenosine-methyltransferase complex > component TRM6 (5)
